Organism: Beta vulgaris
Source: MapMan bin assignment (PLAZA 5.0)

Genes assigned to this bin (8):
EL10Ac2g04338, EL10Ac1g02284, EL10Ac9g21280, EL10Ac7g16608, EL10Ac7g16811, EL10Ac7g16610, EL10Ac6g13943, EL10Ac2g03830

MapMan bin: Phytohormone action > cytokinin > biosynthesis > cytokinin phosphoribohydrolase
Identifier: 11.4.1.2
Parent bin: Phytohormone action > cytokinin > biosynthesis
